A KEGG organism pathway
Organism: Conexibacter woesei (Prokaryotes > Bacteria > Actinomycetota > Conexibacter)
Projected from a reference pathway through KEGG orthologs, so not all of it need apply to this organism.

[Reactions]
  epsilon-Caprolactone => 6-Hydroxyhexanoic acid. epsilon-Caprolactone + H2O <=> 6-Hydroxyhexanoic acid (R03751, EC 3.1.1.17, 3.1.1.83). Catalysed by gluconolactonase: Cwoe_2741; epsilon-lactone hydrolase: Cwoe_3607, Cwoe_4007.
  Adipate semialdehyde => Adipate. Adipate semialdehyde + NADP+ + H2O <=> Adipate + NADPH + H+ (R05099, EC 1.2.1.4). Catalysed by NADP-dependent aldehyde dehydrogenase: Cwoe_3952.
  5-Carboxy-2-pentenoyl-CoA => (3S)-3-Hydroxyadipyl-CoA. 5-Carboxy-2-pentenoyl-CoA + H2O <=> (3S)-3-Hydroxyadipyl-CoA (R06942, EC 4.2.1.17). Catalysed by 3-hydroxyacyl-CoA dehydrogenase / enoyl-CoA hydratase / 3-hydroxybutyryl-CoA epimerase: Cwoe_1505.
  (3S)-3-Hydroxyadipyl-CoA => 3-Oxoadipyl-CoA. (3S)-3-Hydroxyadipyl-CoA + NAD+ <=> 3-Oxoadipyl-CoA + NADH + H+ (R06941, EC 1.1.1.35). Catalysed by 3-hydroxyacyl-CoA dehydrogenase / enoyl-CoA hydratase / 3-hydroxybutyryl-CoA epimerase: Cwoe_1505.
  Cyclohexane => Cyclohexanol. Cyclohexane + Oxygen + NADH + H+ <=> Cyclohexanol + NAD+ + H2O (R06945, EC 1.14.15.3). Catalysed by alkane 1-monooxygenase: Cwoe_5739.

The pathway described above: Caprolactam degradation - Conexibacter woesei
KEGG pathway cwo00930
Class: Metabolism > Xenobiotics biodegradation and metabolism
